Glycerophospholipid metabolism in Methylophilales bacterium MBRS-H7

Class: Membrane lipid metabolism. Proteins placed by automatic annotation (unreviewed entries).

Member: glycerol-3-phosphate dehydrogenase [NAD(P)(+)] (EC 1.1.1.94); glycerol-3-phosphate dehydrogenase (NAD(+)) (EC 1.1.1.8). Genes: gpsA (VI33_01760, A0A0H4J150)
  sn-glycerol 3-phosphate + NAD(+) = dihydroxyacetone phosphate + NADH + H(+) [RHEA:11092]
  sn-glycerol 3-phosphate + NADP(+) = dihydroxyacetone phosphate + NADPH + H(+) [RHEA:11096]
